Bacterial invasion of epithelial cells - Daphnia pulex (common water flea)
KEGG pathway dpx05100
Organism: Daphnia pulex (common water flea) (Eukaryotes > Animals > other Arthropods > Crustaceans)
Genes are placed on KEGG's reference pathway by orthology. The organism may not use every step.
Class: Human Diseases > Infectious disease: bacterial

Many pathogenic bacteria can invade phagocytic and non-phagocytic cells and colonize them intracellularly, then become disseminated to other cells. Invasive bacteria induce their own uptake by non-phagocytic host cells (e.g. epithelial cells) using two mechanisms referred to as zipper model and trigger model. Listeria, Staphylococcus, Streptococcus, and Yersinia are examples of bacteria that enter using the zipper model. These bacteria express proteins on their surfaces that interact with cellular receptors, initiating signalling cascades that result in close apposition of the cellular membrane around the entering bacteria. Shigella and Salmonella are the examples of bacteria entering cells using the trigger model. These bacteria use type III secretion systems to inject protein effectors that interact with the actin cytoskeleton.

Interactions and regulation (reference wiring, genes placed by orthology):
  ARM is linked to DAPPUDRAFT_309973 [CTNNA] (relation type not given).
  DAPPUDRAFT_305633 [CTTN] activates DAPPUDRAFT_42230 [DNM1_3].
  DAPPUDRAFT_111818 [PIK3R1_2_3] group (DAPPUDRAFT_111818 [PIK3R1_2_3], DAPPUDRAFT_43714 [PIK3R1_2_3], DAPPUDRAFT_117886 [PIK3CA_B_D], DAPPUDRAFT_300912 [PIK3CA_B_D], DAPPUDRAFT_333863 [PIK3CA_B_D]) activates DAPPUDRAFT_306746 [CDC42].
  DAPPUDRAFT_306746 [CDC42] activates DAPPUDRAFT_102305 [WASL]/DAPPUDRAFT_112454 [WASL].
  DAPPUDRAFT_102305 [WASL]/DAPPUDRAFT_112454 [WASL] activates DAPPUDRAFT_209234 [ACTR2] group (DAPPUDRAFT_209234 [ACTR2], DAPPUDRAFT_304740 [ACTR3], DAPPUDRAFT_305421 [ARPC5], DAPPUDRAFT_218090 [ARPC3], DAPPUDRAFT_300535 [ARPC1A_B], DAPPUDRAFT_306932 [ARPC2]).
  DAPPUDRAFT_209234 [ACTR2] group activates ACT1B group (ACT1B, ACT2B, ACT2A, ACT1A, ACT1C, ACT1D).
  DAPPUDRAFT_52191 [CRK] activates DAPPUDRAFT_313508 [DOCK1].
  DAPPUDRAFT_313508 [DOCK1] activates DAPPUDRAFT_299952 [RAC1] group (DAPPUDRAFT_299952 [RAC1], DAPPUDRAFT_303838 [RAC1], DAPPUDRAFT_307551 [RAC1], DAPPUDRAFT_318272 [RAC1], DAPPUDRAFT_318274 [RAC1], DAPPUDRAFT_58641 [RAC1]).
  DAPPUDRAFT_306277 [PXN] activates ACT1B group.
  DAPPUDRAFT_308856 [ELMO1] activates DAPPUDRAFT_313508 [DOCK1].
  DAPPUDRAFT_301996 [RHOA]/DAPPUDRAFT_329851 [RHOA] activates ACT1B group.
  DAPPUDRAFT_308937 [VCL] activates ACT1B group.

Genes:
  ARM (DAPPUDRAFT_290530): putative transcription coactivator armadillo [K02105]
  DAPPUDRAFT_309973: hypothetical protein [K05691]
  DAPPUDRAFT_111818: putative phosphatidylinositol 3-kinase [K02649]
  DAPPUDRAFT_43714: putative phosphatidylinositol 3-kinase [K02649]
  DAPPUDRAFT_117886: phosphatidylinositol 3-kinase [K00922; EC 2.7.1.153]
  DAPPUDRAFT_300912: hypothetical protein [K00922; EC 2.7.1.153]
  DAPPUDRAFT_333863: hypothetical protein [K00922; EC 2.7.1.153]
  DAPPUDRAFT_52191: hypothetical protein [K04438]
  DAPPUDRAFT_313508: hypothetical protein [K13708]
  DAPPUDRAFT_306746: hypothetical protein [K04393]
  DAPPUDRAFT_299952: hypothetical protein [K04392]
  DAPPUDRAFT_303838: hypothetical protein [K04392]
  DAPPUDRAFT_307551: hypothetical protein [K04392]
  DAPPUDRAFT_318272: hypothetical protein [K04392]
  DAPPUDRAFT_318274: hypothetical protein [K04392]
  DAPPUDRAFT_58641: hypothetical protein [K04392]
  DAPPUDRAFT_102305: hypothetical protein [K23612]
  DAPPUDRAFT_112454: hypothetical protein [K23612]
  DAPPUDRAFT_209234: hypothetical protein [K17260]
  DAPPUDRAFT_304740: hypothetical protein [K18584]
  DAPPUDRAFT_300535: hypothetical protein [K05757]
  DAPPUDRAFT_306932: hypothetical protein [K05758]
  DAPPUDRAFT_218090: hypothetical protein [K05756]
  DAPPUDRAFT_305421: hypothetical protein [K05754]
  ACT1B (DAPPUDRAFT_228751): cytoplasmatic actin [K05692]
  ACT2B (DAPPUDRAFT_347736): muscle-specific actin [K05692]
  ACT2A (DAPPUDRAFT_347739): muscle-specific actin [K05692]
  ACT1A (DAPPUDRAFT_347740): cytoplasmatic actin [K05692]
  ACT1C (DAPPUDRAFT_347742): cytoplasmatic actin [K05692]
  ACT1D (DAPPUDRAFT_347743): cytoplasmatic actin [K05692]
  DAPPUDRAFT_301838: hypothetical protein [K16942]
  DAPPUDRAFT_220043: hypothetical protein [K16938]
  DAPPUDRAFT_308444: hypothetical protein [K16939]
  DAPPUDRAFT_42230: hypothetical protein [K01528; EC 3.6.5.5]
  DAPPUDRAFT_213575: hypothetical protein [K04646]
  DAPPUDRAFT_302366: hypothetical protein [K06278]
  DAPPUDRAFT_305062: hypothetical protein [K12959]
  DAPPUDRAFT_50246: hypothetical protein [K12959]
  DAPPUDRAFT_305633: hypothetical protein [K06106]
  DAPPUDRAFT_309895: hypothetical protein [K05725; EC 2.7.10.2]
  DAPPUDRAFT_306277: hypothetical protein [K05760]
  DAPPUDRAFT_196539: hypothetical protein [K05719]
  DAPPUDRAFT_229000: hypothetical protein [K13728]
  DAPPUDRAFT_308856: hypothetical protein [K12366]
  DAPPUDRAFT_301996: hypothetical protein [K04513]
  DAPPUDRAFT_329851: hypothetical protein [K04513]
  DAPPUDRAFT_308937: hypothetical protein [K05700]
